Selenocysteinyl-tRNA(Sec) biosynthesis in Paraburkholderia fungorum

Class: Aminoacyl-tRNA biosynthesis. Proteins placed by automatic annotation (unreviewed entries).

Sub-pathway: L-seryl-tRNA(Sec) from L-serine and tRNA(Sec)
Step 1 of 1: serine--tRNA ligase (EC 6.1.1.11). Genes: serS (SAMN05443245_1056, A0A1H1A7A8)
  tRNA(Ser) + L-serine + ATP = L-seryl-tRNA(Ser) + AMP + diphosphate + H(+) [RHEA:12292]
  tRNA(Sec) + L-serine + ATP = L-seryl-tRNA(Sec) + AMP + diphosphate + H(+) [RHEA:42580]

Sub-pathway: selenocysteinyl-tRNA(Sec) from L-seryl-tRNA(Sec) (bacterial route)
Step 1 of 1: L-seryl-tRNA(Sec) selenium transferase (EC 2.9.1.1). Genes: selA (SAMN05443245_3556, A0A1H1H6L6)
  L-seryl-tRNA(Sec) + selenophosphate + H(+) = L-selenocysteinyl-tRNA(Sec) + phosphate [RHEA:22728]
